Pathway: Integrated stress response (ISR) signaling pathway - Aeromonas oralensis
KEGG pathway aoj04156
Organism: Aeromonas oralensis (Prokaryotes > Bacteria > other Gammaproteobacteria > Aeromonas)
The steps and any description are KEGG's general ones. This genome's genes are matched to them by orthology.
Only part of this genome's gene assignments is listed here.
Class: Cellular Processes > Cell growth and death

[Genes]
* dnaK (ACPDZI_15245): molecular chaperone DnaK [K04043]
* groL (ACPDZI_04105): chaperonin GroEL [K04077; EC 5.6.1.7]
